Organism: Aquicella siphonis. Proteins placed by automatic annotation (unreviewed entries).

Sub-pathway: CoA from (R)-pantothenate
Step 1 of 5: pantothenate kinase (EC 2.7.1.33). Genes: coaX (AQUSIP_17560, A0A5E4PJ44)
  (R)-pantothenate + ATP = (R)-4'-phosphopantothenate + ADP + H(+) [RHEA:16373]
Step 3 of 5: phosphopantothenoylcysteine decarboxylase (EC 4.1.1.36); phosphopantothenate--cysteine ligase (CTP) (EC 6.3.2.5). Genes: coaBC (AQUSIP_01740, A0A5E4PDC6)
  N-[(R)-4-phosphopantothenoyl]-L-cysteine + H(+) = (R)-4'-phosphopantetheine + CO2 [RHEA:16793]
  (R)-4'-phosphopantothenate + L-cysteine + CTP = N-[(R)-4-phosphopantothenoyl]-L-cysteine + CMP + diphosphate + H(+) [RHEA:19397]
Step 4 of 5: pantetheine-phosphate adenylyltransferase (EC 2.7.7.3). Genes: coaD (AQUSIP_03220, A0A5E4PF44)
  (R)-4'-phosphopantetheine + ATP + H(+) = 3'-dephospho-CoA + diphosphate [RHEA:19801]
Step 5 of 5: dephospho-CoA kinase (EC 2.7.1.24). Genes: coaE (AQUSIP_06270, A0A5E4PFQ9)
  3'-dephospho-CoA + ATP = ADP + CoA + H(+) [RHEA:18245]

Pathway: coenzyme A biosynthesis (cofactor biosynthesis) in Aquicella siphonis.
